L-histidine biosynthesis in Erwinia billingiae Eb661

Class: Amino-acid biosynthesis. Proteins placed by automatic annotation (unreviewed entries).

Sub-pathway: L-histidine from 5-phospho-alpha-D-ribose 1-diphosphate
Step 1 of 9: ATP phosphoribosyltransferase (EC 2.4.2.17). Genes: hisG (EbC_29090, D8MUD3)
  1-(5-phospho-beta-D-ribosyl)-ATP + diphosphate = 5-phospho-alpha-D-ribose 1-diphosphate + ATP [RHEA:18473]
Step 3 of 9: phosphoribosyl-AMP cyclohydrolase (EC 3.5.4.19); phosphoribosyl-ATP diphosphatase (EC 3.6.1.31). Genes: hisIE (EbC_29160, D8MUE0)
  1-(5-phospho-beta-D-ribosyl)-5'-AMP + H2O = 1-(5-phospho-beta-D-ribosyl)-5-[(5-phospho-beta-D-ribosylamino)methylideneamino]imidazole-4-carboxamide [RHEA:20049]
  1-(5-phospho-beta-D-ribosyl)-ATP + H2O = 1-(5-phospho-beta-D-ribosyl)-5'-AMP + diphosphate + H(+) [RHEA:22828]
Step 4 of 9: 1-(5-phosphoribosyl)-5-[(5-phosphoribosylamino)methylideneamino]imidazole-4-carboxamide isomerase (EC 5.3.1.16). Genes: hisA (EbC_29140, D8MUD8)
  1-(5-phospho-beta-D-ribosyl)-5-[(5-phospho-beta-D-ribosylamino)methylideneamino]imidazole-4-carboxamide = 5-[(5-phospho-1-deoxy-D-ribulos-1-ylimino)methylamino]-1-(5-phospho-beta-D-ribosyl)imidazole-4-carboxamide [RHEA:15469]
Step 5 of 9: imidazole glycerol-phosphate synthase (EC 4.3.2.10). Genes: hisF (EbC_29150, D8MUD9)
  5-[(5-phospho-1-deoxy-D-ribulos-1-ylimino)methylamino]-1-(5-phospho-beta-D-ribosyl)imidazole-4-carboxamide + L-glutamine = D-erythro-1-(imidazol-4-yl)glycerol 3-phosphate + 5-amino-1-(5-phospho-beta-D-ribosyl)imidazole-4-carboxamide + L-glutamate + H(+) [RHEA:24793]
Step 5 of 9: imidazole glycerol-phosphate synthase (EC 4.3.2.10); glutaminase (EC 3.5.1.2). Genes: hisH (EbC_29130, D8MUD7)
  5-[(5-phospho-1-deoxy-D-ribulos-1-ylimino)methylamino]-1-(5-phospho-beta-D-ribosyl)imidazole-4-carboxamide + L-glutamine = D-erythro-1-(imidazol-4-yl)glycerol 3-phosphate + 5-amino-1-(5-phospho-beta-D-ribosyl)imidazole-4-carboxamide + L-glutamate + H(+) [RHEA:24793]
  L-glutamine + H2O = L-glutamate + NH4(+) [RHEA:15889]
Step 6 of 9: imidazoleglycerol-phosphate dehydratase (EC 4.2.1.19); histidinol-phosphatase (EC 3.1.3.15). Genes: hisB (EbC_29120, D8MUD6)
  D-erythro-1-(imidazol-4-yl)glycerol 3-phosphate = 3-(imidazol-4-yl)-2-oxopropyl phosphate + H2O [RHEA:11040]
  L-histidinol phosphate + H2O = L-histidinol + phosphate [RHEA:14465]
Step 7 of 9: histidinol-phosphate transaminase (EC 2.6.1.9). Genes: hisC (EbC_29110, D8MUD5)
  L-histidinol phosphate + 2-oxoglutarate = 3-(imidazol-4-yl)-2-oxopropyl phosphate + L-glutamate [RHEA:23744]
Step 9 of 9: histidinol dehydrogenase (EC 1.1.1.23). Genes: hisD (EbC_29100, D8MUD4)
  L-histidinol + 2 NAD(+) + H2O = L-histidine + 2 NADH + 3 H(+) [RHEA:20641]
